Organism: Streptomyces genisteinicus. Proteins placed by automatic annotation (unreviewed entries).

Member: phenylacetate--CoA ligase (EC 6.2.1.30). Genes: paaF (IAG43_02250, A0A7H0HMU3)
  2-phenylacetate + ATP + CoA = phenylacetyl-CoA + AMP + diphosphate [RHEA:20956]

Pathway: phenylacetate degradation (aromatic compound metabolism) in Streptomyces genisteinicus.
